Hexose metabolism in Sphingobacterium cellulitidis

Class: Carbohydrate metabolism. Proteins placed by automatic annotation (unreviewed entries).

Member: aldose 1-epimerase (EC 5.1.3.3). Genes: galM (GCM10011516_02100, A0A8H9FWP2), galM (GCM10011516_22610, A0A8H9G3I2)
  alpha-D-glucose = beta-D-glucose [RHEA:10264]
